1217713.3 (emmamglass/ProbioticsAndWomensHealth): One carbon pool by folate
Organism: Acinetobacter proteolyticus
15 reactions and 15 genes.
The model file names no subsystems; reactions are grouped by the subsystem or pathway that their identifiers have in BiGG, VMH, KEGG or MetaCyc, so a group may be only a fragment of its pathway.
The model names genes by KEGG entries, such as lne:FZC33_26180. These are probably homologs, not this organism's own genes.

1. RXN-6321 (rxn24149_c), EC 2.1.2.10
   5-Formyltetrahydrofolate + H+ -> H2O + 5-10-Methenyltetrahydrofolate  (cytosol)
   Genes: lne:FZC33_26180 or hje:HacjB3_13565

2. N2-Formyl-N1-(5-phospho-D-ribosyl)glycinamide formyltransferase (rxn35343_c), EC 2.1.2.2
   Tetrahydrofolate + N-Formyl-GAR + 2 H+ <-> 5-10-Methenyltetrahydrofolate + GAR + H2O  (cytosol)
   Genes: ads:FPL17_07085 or ads:FPL17_08385

3. Methenyltetrahydrofolate Cyclohydrolase (rxn35246_c), EC 3.5.4.9
   H+ + 10-Formyltetrahydrofolate <-> H2O + 5-10-Methenyltetrahydrofolate  (cytosol)
   Genes: ads:FPL17_00380

4. Methylenetetrahydrofolate Dehydrogenase (Nadp+) (rxn32777_c), EC 1.5.1.5
   NADPH + 5-10-Methenyltetrahydrofolate <-> NADP + 5-10-Methylenetetrahydrofolate  (cytosol)
   Genes: ads:FPL17_00380

5. 5-Methyltetrahydrofolate:Nad+ Oxidoreductase (rxn35346_c), EC 1.5.1.20
   NADH + 5-10-Methylenetetrahydrofolate + H+ <-> NAD + 5-Methyltetrahydrofolate  (cytosol)
   Genes: bbar:RHAL1_02630 or ads:FPL17_08035

6. 5,10-methylenetetrahydrofolate reductase (FADH)-(NADP) (rxn31870_c), EC 1.5.1.20
   NADPH + H+ + 5-10-Methylenetetrahydrofolate <-> NADP + 5-Methyltetrahydrofolate  (cytosol)
   Genes: bbar:RHAL1_02630 or ads:FPL17_08035

7. 5-Formyltetrahydrofolate Cyclo-Ligase (rxn32228_c), EC 6.3.3.2
   ATP + 5-Formyltetrahydrofolate -> ADP + Phosphate + 5-10-Methenyltetrahydrofolate  (cytosol)
   Genes: lpil:LIP_0154 or ads:FPL17_00930

8. 10-Formyltetrahydrofolate:L-methionyl-tRNA N-formyltransferase (rxn30128_c), EC 2.1.2.9
   L-Methionyl-tRNA + 10-Formyltetrahydrofolate <-> N-Formylmethionyl-tRNA + H+ + Tetrahydrofolate  (cytosol)
   Genes: eat:EAT1b_2867 or ads:FPL17_14525 or tmr:Tmar_0918

9. 5,6,7,8-Tetrahydrofolate:Nadp+ Oxidoreductase (rxn12649_c), EC 1.5.1.3
   Folate + 2 NADPH + 2 H+ <-> 2 NADP + Tetrahydrofolate  (cytosol)
   Genes: ads:FPL17_11855 or this:HZT40_08735

10. 5,6,7,8-tetrahydrofolate:NADP+ oxidoreductase (rxn30104_c), EC 1.5.1.3
   NADP + Tetrahydrofolate <-> NADPH + H+ + Dihydrofolate  (cytosol)
   Genes: ads:FPL17_11855 or this:HZT40_08735

11. Dihydrofolate:NAD+ oxidoreductase (rxn01601_c), EC 1.5.1.3
   NAD + Dihydrofolate <-> NADH + H+ + Folate  (cytosol)
   Genes: ads:FPL17_11855 or this:HZT40_08735

12. 5,6,7,8-Tetrahydrofolate:NAD+ oxidoreductase (rxn14120_c), EC 1.5.1.3
   2 NAD + Tetrahydrofolate <-> 2 NADH + 2 H+ + Folate  (cytosol)
   Genes: ads:FPL17_11855 or this:HZT40_08735

13. Dihydrofolate:NADP+ oxidoreductase (rxn01602_c), EC 1.5.1.3
   NADP + Dihydrofolate <-> NADPH + H+ + Folate  (cytosol)
   Genes: ads:FPL17_11855 or this:HZT40_08735

14. 5,6,7,8-Tetrahydrofolate:NAD+ oxidoreductase (rxn32434_c), EC 1.5.1.3
   NADH + H+ + Dihydrofolate <-> NAD + Tetrahydrofolate  (cytosol)
   Genes: ads:FPL17_11855 or this:HZT40_08735

15. Formate--Tetrahydrofolate Ligase (rxn31923_c), EC 6.3.4.3
   ATP + Formate + Tetrahydrofolate <-> ADP + Phosphate + 10-Formyltetrahydrofolate  (cytosol)
   Genes: asac:ATHSA_0965